One subsystem of Path2Models BMID000000140887, a genome-scale metabolic model of Monosiga brevicollis MX1: 11 reactions and 11 genes.
The model assigns no subsystems; reactions are grouped by the KEGG pathway of their KEGG reaction, so a group may be only a fragment of its pathway. Arrows are two-way because the pipeline did not curate directions.

reaction | equation | compartment | EC | gene rule | PMID
R05982_c | 4 H2O + MNXM6479 <=> 4 D-mannopyranose + MNXM9328 | intracellular | 3.2.1.113 | MONBRDRAFT_13888 or MONBRDRAFT_16647 | -
R05983_c | UDP + MNXM9313 <=> UDP-N-acetyl-alpha-D-glucosamine(2-) + MNXM9328 | intracellular | 2.4.1.101 | MONBRDRAFT_28515 | -
UDP-N-acetyl-D-glucosamine:N-acetyl-D-glucosaminyl diphosphodolichol N-acetyl-D-glucosaminyltransferase | H(+) + UDP + N,N'-Diacetylchitobiosyldiphosphodolichol <=> UDP-N-acetyl-alpha-D-glucosamine(2-) + N-Acetyl-D-glucosaminyldiphosphodolichol | intracellular | 2.4.1.141 | MONBRDRAFT_28936 or MONBRDRAFT_13897 | -
alpha 1,2-mannosyloligosaccharide alpha-D-mannohydrolase | H2O + MNXM6479 <=> D-mannopyranose + MNXM7899 | intracellular | 3.2.1.113 | MONBRDRAFT_13888 or MONBRDRAFT_16647 | -
R05976_c | Dolichyl diphosphate + MNXM9288 <=> Protein asparagine + MNXM9308 | intracellular | 2.4.99.18 | MONBRDRAFT_8324 | -
MNXR36298_i | Dolichyl phosphate + MNXM9273 <=> Dolichyl phosphate D-mannose + MNXM9265 | intracellular | 2.4.1.260 | MONBRDRAFT_31470 | -
R06258_c | Dolichyl phosphate + MNXM9262 <=> Dolichyl phosphate D-mannose + (alpha-D-Mannosyl)4-beta-D-mannosyl-diacetylchitobiosyldiphosphodolichol | intracellular | 2.4.1.258 | MONBRDRAFT_38469 | -
R06261_c | Dolichyl phosphate D-mannose + MNXM9273 <=> (alpha-D-Mannosyl)8-beta-D-mannosyl-diacetylchitobiosyldiphosphodolichol + Dolichyl phosphate | intracellular | 2.4.1.261 | MONBRDRAFT_26137 | -
glycosyl transferase family 1 protein | GDP-alpha-D-mannose + MNXM9326 <=> GDP(2-) + (alpha-D-Mannosyl)4-beta-D-mannosyl-diacetylchitobiosyldiphosphodolichol | intracellular | 2.4.1.131 | MONBRDRAFT_27085 | -
GDPmannose:chitobiosyldiphosphodolichol beta-D-mannosyltransferase | GDP(2-) + beta-D-Mannosyldiacetylchitobiosyldiphosphodolichol <=> N,N'-Diacetylchitobiosyldiphosphodolichol + GDP-alpha-D-mannose | intracellular | 2.4.1.142 | MONBRDRAFT_29828 | -
GDP-mannose:glycolipid 1,2-alpha-D-mannosyltransferase | GDP-alpha-D-mannose + MNXM9296 <=> GDP(2-) + MNXM9326 | intracellular | 2.4.1.131 | MONBRDRAFT_27085 | -

Subsystem: Various types of N-glycan biosynthesis